CTP biosynthesis via de novo pathway in Escherichia coli O127:H6 str. E2348/69

Class: Pyrimidine metabolism. Proteins placed by automatic annotation (unreviewed entries).

Sub-pathway: UDP from UMP (UMPK route)
Step 1 of 1: UMP kinase (EC 2.7.4.22). Genes: pyrH (E2348C_0176, B7UIL6)
  UMP + ATP = UDP + ADP [RHEA:24400]
